CTP biosynthesis via de novo pathway in Chloroceryle aenea

Class: Pyrimidine metabolism. Proteins placed by automatic annotation (unreviewed entries).

Sub-pathway: CTP from UDP
Step 2 of 2: CTP synthase (glutamine hydrolyzing) (EC 6.3.4.2). Genes: Ctps2 (CHLAEN_R10066, A0A7K9TR18), Ctps1 (CHLAEN_R01063, A0A7K9TX88)
  UTP + L-glutamine + ATP + H2O = CTP + L-glutamate + ADP + phosphate + 2 H(+) [RHEA:26426]
